A KEGG organism pathway
Organism: Brevibacterium flavum (Prokaryotes > Bacteria > Actinomycetota > Corynebacterium)
The steps and any description are KEGG's general ones. This genome's genes are matched to them by orthology.

Reactions:
- (R)-2-Methylmalate <=> 2-Methylmaleate. (R)-2-Methylmalate <=> 2-Methylmaleate + H2O (R03896, EC 4.2.1.35). Catalysed by 3-isopropylmalate/(R)-2-methylmalate dehydratase small subunit: leuD (C628_07235).
- 2-Methylmaleate <=> D-erythro-3-Methylmalate. 2-Methylmaleate + H2O <=> D-erythro-3-Methylmalate (R03898, EC 4.2.1.35). Catalysed by 3-isopropylmalate/(R)-2-methylmalate dehydratase small subunit: leuD.
- D-erythro-3-Methylmalate <=> 2-Oxobutanoate. 2-Oxobutanoate + CO2 + NADH + H+ <=> D-erythro-3-Methylmalate + NAD+ (R00994, EC 1.1.1.85). Catalysed by 3-isopropylmalate dehydrogenase: C628_06925.
- Pyruvate => (S)-2-Acetolactate. (S)-2-Acetolactate + CO2 <=> 2 Pyruvate (R00226, EC 2.2.1.6). Catalysed by acetolactate synthase I/II/III large subunit: C628_06830; acetolactate synthase I/III small subunit: ilvH (C628_06835).
- Itaconate <=> Itaconyl-CoA. ATP + Itaconate + CoA <=> ADP + Orthophosphate + Itaconyl-CoA (R02404, EC 6.2.1.5). Catalysed by succinyl-CoA synthetase alpha subunit: C628_12680; succinyl-CoA synthetase beta subunit: sucC (C628_12685).

This pathway is C5-Branched dibasic acid metabolism - Brevibacterium flavum.
KEGG pathway bfv00660
Class: Metabolism > Carbohydrate metabolism
